MapMan bin: Phytohormone action > abscisic acid > perception and signalling > receptor activities > cytoplasm-localized receptor complex > receptor component PYL/RCAR
Species: Oryza sativa Japonica Group
Database: MapMan bin assignment (MapMan store resource 541)
Identifier: 11.1.2.1.1.1
Parent bin: Phytohormone action > abscisic acid > perception and signalling > receptor activities > cytoplasm-localized receptor complex

Genes assigned to this bin (12):
LOC107276790, LOC107276820, LOC4328916, LOC4332548, LOC4338104, LOC4339083, LOC4341193, LOC4341194, LOC4341308, LOC4349472, LOC9270643, LOC9272602
